L-isoleucine biosynthesis in Sphingomonas parva (ex Maeng et al. 2020)

Class: Amino-acid biosynthesis. Proteins placed by automatic annotation (unreviewed entries).

Sub-pathway: L-isoleucine from 2-oxobutanoate
Step 1 of 4: acetolactate synthase (EC 2.2.1.6). Genes: E2493_04395 (A0A4Y8ZTR9)
  2 pyruvate + H(+) = (2S)-2-acetolactate + CO2 [RHEA:25249]
Step 2 of 4: ketol-acid reductoisomerase (NADP(+)) (EC 1.1.1.86); ketol-acid reductoisomerase [NAD(P)(+)] (EC 1.1.1.383). Genes: ilvC (E2493_19040, A0A4Y8ZKY9), ilvC (E2493_04400, A0A4Y8ZXA4)
  (2R)-2,3-dihydroxy-3-methylbutanoate + NADP(+) = (2S)-2-acetolactate + NADPH + H(+) [RHEA:22068]
  (2R,3R)-2,3-dihydroxy-3-methylpentanoate + NADP(+) = (S)-2-ethyl-2-hydroxy-3-oxobutanoate + NADPH + H(+) [RHEA:13493]
Step 3 of 4: dihydroxy-acid dehydratase (EC 4.2.1.9). Genes: ilvD (E2493_04405, A0A4Y8ZTV5)
  (2R,3R)-2,3-dihydroxy-3-methylpentanoate = (S)-3-methyl-2-oxopentanoate + H2O [RHEA:27694]
  (2R)-2,3-dihydroxy-3-methylbutanoate = 3-methyl-2-oxobutanoate + H2O [RHEA:24809]
Step 4 of 4: branched-chain-amino-acid transaminase (EC 2.6.1.42). Genes: ilvE (E2493_12485, A0A4Y8ZU69)
  L-leucine + 2-oxoglutarate = 4-methyl-2-oxopentanoate + L-glutamate [RHEA:18321]
  L-valine + 2-oxoglutarate = 3-methyl-2-oxobutanoate + L-glutamate [RHEA:24813]
  L-isoleucine + 2-oxoglutarate = (S)-3-methyl-2-oxopentanoate + L-glutamate [RHEA:24801]
